Glutathione biosynthesis in Volucribacter psittacicida

Class: Sulfur metabolism. Proteins placed by automatic annotation (unreviewed entries).

Sub-pathway: glutathione from L-cysteine and L-glutamate
Step 1 of 2: glutamate--cysteine ligase (EC 6.3.2.2); glutathione synthase (EC 6.3.2.3). Genes: gshAB (EV694_1483, A0A4R1FVM4)
  L-cysteine + L-glutamate + ATP = gamma-L-glutamyl-L-cysteine + ADP + phosphate + H(+) [RHEA:13285]
  gamma-L-glutamyl-L-cysteine + glycine + ATP = glutathione + ADP + phosphate + H(+) [RHEA:13557]
